# Selenocompound metabolism - Rahnella aceris Y9602
KEGG pathway rah00450
Organism: Rahnella aceris Y9602 (Prokaryotes > Bacteria > Enterobacteria > Rahnella)
Projected from a reference pathway through KEGG orthologs, so not all of it need apply to this organism.
Class: Metabolism > Metabolism of other amino acids

[Reactions]
* L-Selenocysteine => L-Alanine + Hydrogen selenide. L-Selenocysteine + Reduced acceptor <=> Hydrogen selenide + L-Alanine + Acceptor (R03599, EC 4.4.1.16). Catalysed by cysteine desulfurase / selenocysteine lyase: Rahaq_2795.
* L-Seryl-tRNA(Sec) + Selenophosphoric acid => L-Selenocysteinyl-tRNA(Sec). L-Seryl-tRNA(Sec) + Selenophosphoric acid <=> L-Selenocysteinyl-tRNA(Sec) + Orthophosphate (R08219, EC 2.9.1.1). Catalysed by L-seryl-tRNA(Ser) seleniumtransferase: Rahaq_3988.
* Selenate => Adenylyl selenate. ATP + Selenate <=> Diphosphate + Adenylyl selenate (R04929, EC 2.7.7.4). Catalysed by sulfate adenylyltransferase subunit 1: Rahaq_0677; sulfate adenylyltransferase subunit 2: Rahaq_0676.
* L-Selenocysteine => L-Selenocystathionine. O-Phosphorylhomoserine + L-Selenocysteine <=> L-Selenocystathionine + Orthophosphate (R04944, EC 2.5.1.48). Catalysed by cystathionine gamma-synthase: Rahaq_4304.
* L-Selenocystathionine => Selenohomocysteine. L-Selenocystathionine + H2O <=> Selenohomocysteine + Ammonia + Pyruvate (R04941, EC 4.4.1.13). Catalysed by cysteine-S-conjugate beta-lyase: Rahaq_0646; cysteine-S-conjugate beta-lyase: Rahaq_1703, Rahaq_2185.
* Selenohomocysteine => L-Selenomethionine. Selenohomocysteine + 5-Methyltetrahydropteroyltri-L-glutamate <=> L-Selenomethionine + Tetrahydropteroyltri-L-glutamate (R09365, EC 2.1.1.13, 2.1.1.14). Catalysed by 5-methyltetrahydrofolate--homocysteine methyltransferase: Rahaq_4111; 5-methyltetrahydropteroyltriglutamate--homocysteine methyltransferase: Rahaq_4175, Rahaq_4623.
* L-Selenomethionine => Methaneselenol. L-Selenomethionine + H2O <=> Methaneselenol + Ammonia + 2-Oxobutanoate (R04770, EC 4.4.1.11). Catalysed by methionine-gamma-lyase: Rahaq_0212.
* L-Selenomethionine => Selenomethionyl-tRNA(Met). ATP + L-Selenomethionine + tRNA(Met) <=> AMP + Diphosphate + Selenomethionyl-tRNA(Met) (R04773, EC 6.1.1.10). Catalysed by methionyl-tRNA synthetase: Rahaq_1742.
* L-Selenocysteine => L-Selenocystathionine. O-Succinyl-L-homoserine + L-Selenocysteine <=> L-Selenocystathionine + Succinate (R04946, EC 2.5.1.48). Catalysed by cystathionine gamma-synthase: Rahaq_4304.
* Selenate => Selenite. Selenite + H2O + Ferricytochrome c <=> Selenate + Ferrocytochrome c (R07229, EC 1.97.1.9). Catalysed by Tat-targeted selenate reductase subunit YnfE: Rahaq_1455.
* Selenite => Hydrogen selenide. Hydrogen selenide + 3 NADP+ + 3 H2O <=> Selenite + 3 NADPH + 5 H+ (R03596, EC 1.8.1.9). Catalysed by thioredoxin reductase (NADPH): Rahaq_1448.
* Methylselenic acid => Methaneselenol. 2 NADPH + 2 H+ + Methylselenic acid <=> 2 NADP+ + 2 H2O + Methaneselenol (R09372, EC 1.8.1.9). Catalysed by thioredoxin reductase (NADPH): Rahaq_1448.
